# Histidine metabolism - Mycobacterium adipatum
KEGG pathway madi00340
Organism: Mycobacterium adipatum (Prokaryotes > Bacteria > Actinomycetota > Mycobacterium)
Genes are placed on KEGG's reference pathway by orthology. The organism may not use every step.
Only part of this genome's gene assignments is listed here.
Class: Metabolism > Amino acid metabolism

Histidine biosynthesis, PRPP => histidine (module M00026, complete in this genome):
(1) 5-Phospho-alpha-D-ribose 1-diphosphate <=> 1-(5-Phospho-D-ribosyl)-ATP. 1-(5-Phospho-D-ribosyl)-ATP + Diphosphate <=> ATP + 5-Phospho-alpha-D-ribose 1-diphosphate (R01071, EC 2.4.2.17). Catalysed by ATP phosphoribosyltransferase: A7U43_16780.
(2) 1-(5-Phospho-D-ribosyl)-ATP => Phosphoribosyl-AMP. 1-(5-Phospho-D-ribosyl)-ATP + H2O <=> Phosphoribosyl-AMP + Diphosphate (R04035, EC 3.6.1.31). Catalysed by phosphoribosyl-ATP pyrophosphohydrolase: A7U43_16785.
(3) Phosphoribosyl-AMP => 5-(5-Phospho-D-ribosylaminoformimino)-1-(5-phosphoribosyl)-imidazole-4-carboxamide. Phosphoribosyl-AMP + H2O <=> 5-(5-Phospho-D-ribosylaminoformimino)-1-(5-phosphoribosyl)-imidazole-4-carboxamide (R04037, EC 3.5.4.19). Catalysed by phosphoribosyl-AMP cyclohydrolase: A7U43_16990.
(4) 5-(5-Phospho-D-ribosylaminoformimino)-1-(5-phosphoribosyl)-imidazole-4-carboxamide <=> N-(5'-Phospho-D-1'-ribulosylformimino)-5-amino-1-(5''-phospho-D-ribosyl)-4-imidazolecarboxamide (R04640, EC 5.3.1.16). Catalysed by phosphoribosyl isomerase A: A7U43_17005.
(5) N-(5'-Phospho-D-1'-ribulosylformimino)-5-amino-1-(5''-phospho-D-ribosyl)-4-imidazolecarboxamide => D-erythro-1-(Imidazol-4-yl)glycerol 3-phosphate. N-(5'-Phospho-D-1'-ribulosylformimino)-5-amino-1-(5''-phospho-D-ribosyl)-4-imidazolecarboxamide + L-Glutamine <=> D-erythro-1-(Imidazol-4-yl)glycerol 3-phosphate + 1-(5'-Phosphoribosyl)-5-amino-4-imidazolecarboxamide + L-Glutamate (R04558, EC 4.3.2.10). Catalysed by imidazole glycerol-phosphate synthase subunit HisF: A7U43_16995; imidazole glycerol-phosphate synthase subunit HisH: A7U43_17010.
(6) D-erythro-1-(Imidazol-4-yl)glycerol 3-phosphate => 3-(Imidazol-4-yl)-2-oxopropyl phosphate. D-erythro-1-(Imidazol-4-yl)glycerol 3-phosphate <=> 3-(Imidazol-4-yl)-2-oxopropyl phosphate + H2O (R03457, EC 4.2.1.19). Catalysed by imidazoleglycerol-phosphate dehydratase: A7U43_17015.
(7) 3-(Imidazol-4-yl)-2-oxopropyl phosphate <=> L-Histidinol phosphate. L-Histidinol phosphate + 2-Oxoglutarate <=> 3-(Imidazol-4-yl)-2-oxopropyl phosphate + L-Glutamate (R03243, EC 2.6.1.9). Catalysed by histidinol-phosphate aminotransferase: A7U43_04985, A7U43_13335, A7U43_17020.
(8) L-Histidinol phosphate => L-Histidinol. L-Histidinol phosphate + H2O <=> L-Histidinol + Orthophosphate (R03013, EC 3.1.3.15). Catalysed by histidinol-phosphatase: A7U43_22150.
(9) L-Histidinol => L-Histidinal. L-Histidinol + NAD+ <=> L-Histidinal + NADH + H+ (R03012, EC 1.1.1.23). Catalysed by histidinol dehydrogenase: A7U43_17025.
(10) L-Histidinal => L-Histidine. L-Histidinal + H2O + NAD+ <=> L-Histidine + NADH + H+ (R01163, EC 1.1.1.23). Catalysed by histidinol dehydrogenase: A7U43_17025.

Ergothioneine biosynthesis, bacteria, histidine => ergothioneine (module M01062, complete in this genome):
(1) L-Glutamate + L-Cysteine => gamma-L-Glutamyl-L-cysteine. ATP + L-Glutamate + L-Cysteine <=> ADP + Orthophosphate + gamma-L-Glutamyl-L-cysteine (R00894, EC 6.3.2.2). Catalysed by glutamate---cysteine ligase: A7U43_05420.
(2) New starting compound: L-Histidine => Hercynine. L-Histidine + 3 S-Adenosyl-L-methionine + H+ <=> Hercynine + 3 S-Adenosyl-L-homocysteine (R01169, EC 2.1.1.44). Catalysed by L-histidine Nalpha-methyltransferase: A7U43_05435.
(3) gamma-L-Glutamyl-L-cysteine + Hercynine => gamma-L-Glutamyl-S-(hercyn-2-yl)-L-cysteine S-oxide. Hercynine + gamma-L-Glutamyl-L-cysteine + Oxygen <=> gamma-L-Glutamyl-S-(hercyn-2-yl)-L-cysteine S-oxide + H2O (R11013, EC 1.14.99.50). Catalysed by gamma-glutamyl hercynylcysteine S-oxide synthase: A7U43_05425.
(4) gamma-L-Glutamyl-S-(hercyn-2-yl)-L-cysteine S-oxide => S-(Hercyn-2-yl)-L-cysteine S-oxide. gamma-L-Glutamyl-S-(hercyn-2-yl)-L-cysteine S-oxide + H2O <=> S-(Hercyn-2-yl)-L-cysteine S-oxide + L-Glutamate (R11021, EC 3.5.1.118). Catalysed by gamma-glutamyl hercynylcysteine S-oxide hydrolase: A7U43_05430.
(5) S-(Hercyn-2-yl)-L-cysteine S-oxide => Ergothioneine. S-(Hercyn-2-yl)-L-cysteine S-oxide + Reduced acceptor <=> Ergothioneine + Pyruvate + Ammonia + Acceptor (R11023, EC 4.4.1.36). Catalysed by hercynylcysteine S-oxide lyase: A7U43_05440.

Further reactions:
* Imidazole-4-acetaldehyde => Imidazole-4-acetate. Imidazole-4-acetaldehyde + NAD+ + H2O <=> Imidazole-4-acetate + NADH + H+ (R04065, EC 1.2.1.3). Catalysed by aldehyde dehydrogenase (NAD+): A7U43_01110, A7U43_02320, A7U43_04065, A7U43_07385, A7U43_10170, A7U43_11435, A7U43_15295, A7U43_19710, A7U43_21110, A7U43_26960.
* N-Methylhistamine => Methylimidazole acetaldehyde. N-Methylhistamine + H2O + Oxygen <=> Methylimidazole acetaldehyde + Ammonia + Hydrogen peroxide (R04674, EC 1.4.3.4). Catalysed by monoamine oxidase: A7U43_05140, A7U43_22360.

Modules complete in this genome:
* Histidine biosynthesis, PRPP => histidine (M00026)
* Ergothioneine biosynthesis, bacteria, histidine => ergothioneine (M01062)
